Organism: Zea mays B73
Source: MaizeGDB_E2P2_B73 E2P2 pathway table (computationally predicted pathway/genome database)

Reaction steps:
1. 4a-hydroxy-N10-formyltetrahydrofolate => an N10-formyl-7,8-dihydrofolate + H2O (EC 4.2.1.96)
   enzyme: 4a-hydroxytetrahydrobiopterin dehydratase, encoded by Zm00001eb063250, Zm00001eb157590
   follows step 3
2. an N10-formyl-7,8-dihydrofolate + NADH + H+ => an N10-formyltetrahydrofolate + NAD+ (EC 1.5.1.34)
   no enzyme is linked to this step in the database
3. L-phenylalanine + an N10-formyltetrahydrofolate + dioxygen => 4a-hydroxy-N10-formyltetrahydrofolate + L-tyrosine (EC 1.14.16.1)
   no enzyme is linked to this step in the database

Genes (2): Zm00001eb063250, Zm00001eb157590

This is the pathway L-phenylalanine degradation V

Identifier: PWY-7158
Pathway class: L-phenylalanine Degradation
Evidence in the reference record: computational, experimental
References: PMID 20959559

Summary (from the reference record of this pathway):
Phenylalanine hydroxylase (PAH) catalyzes the degradation of phenylalanine to tyrosine. The enzyme was reported in human, animal and some microbes. Deficiency of PAH in human is related to the metabolic disorder phenylketonuria. It is only very recent, through a phylogenetic and biochemical study, PAH was shown to present in nonflowering plants [PMID 20959559]. Still, there is no evidence for its presence in flowering plants [PMID 20959559, 18245455]. The cofactor for human PAH is tetrahydrobiopterin [PMID 10727395] which however does not exist in plants. In vitro assay of recombinant PAH from chlamydomonas or moss showed highest enzyme activity with 10-formyltetrahydrofolate. Thus 10-formyltetrahydrofolate is very likely to be the in vivo cofactor in plants [PMID 20959559]. PAH reaction converts the cofactor 10-formyltetrahydrofolate to 10-formyltetrahydrofolate-4a-carbinolamine which needs to be recycled back to 10-formyltetrahydrofolate. Similar to the human pathway (see L-phenylalanine degradation I (aerobic)), the cofactor regeneration in plants needs pterin-4a-carbinolamine dehydratase (PCD) and q-dihydropterin reductase (qDHPR). Plant PCD has been identified [18245455], but qDHPR remains to be unknown in plants. The qDHPR reaction seems unlikely to be mediated by dihydrofolate reductase (DHFR, EC 1.5.1.3) because PAH and PCD are both plastidial yet DHFR is in mitochondria [PMID 21275646].
